L-homocysteine biosynthesis in Exophiala oligosperma

Class: Amino-acid biosynthesis. Proteins placed by automatic annotation (unreviewed entries).

Sub-pathway: L-homocysteine from S-adenosyl-L-homocysteine
Step 1 of 1: adenosylhomocysteinase (EC 3.13.2.1). Genes: PV06_05512 (A0A0D2APP9)
  S-adenosyl-L-homocysteine + H2O = L-homocysteine + adenosine [RHEA:21708]
